L-arabinan degradation in Streptosporangium subroseum

Class: Glycan metabolism. Proteins placed by automatic annotation (unreviewed entries).

Other members. Genes: SAMN05216276_10729 (A0A239NWB3)
